Target: Gcsh
Organism: Mus musculus (translated from human by orthology)
Identifier: Q91WK5
Protein name: Glycine cleavage system H protein, mitochondrial

Regulation collected from pathway and interaction resources:
1. Myc (Myc proto-oncogene protein) activates Gcsh [SPIKE; PMID 17093053]
2. Binding partners, no direction known: Ing5 [HPRD, SPIKE; PMID 16169070]; Nmi [HPRD, HuRI, IntAct, SPIKE; PMID 16189514, 32296183]; Zbtb16 [HPRD, SPIKE; PMID 16169070]